Organism: Gemmobacter aquatilis. Proteins placed by automatic annotation (unreviewed entries).

Sub-pathway: L-leucine from 3-methyl-2-oxobutanoate
Step 1 of 4: 2-isopropylmalate synthase (EC 2.3.3.13). Genes: leuA (SAMN04488103_10725, A0A1H8ITZ8)
  3-methyl-2-oxobutanoate + acetyl-CoA + H2O = (2S)-2-isopropylmalate + CoA + H(+) [RHEA:21524]
Step 2 of 4: 3-isopropylmalate dehydratase (EC 4.2.1.33). Genes: leuC (SAMN04488103_110141, A0A1H8L8H5), leuD (SAMN04488103_110142, A0A1H8L8P0)
  (2R,3S)-3-isopropylmalate = (2S)-2-isopropylmalate [RHEA:32287]
Step 3 of 4: 3-isopropylmalate dehydrogenase (EC 1.1.1.85). Genes: leuB (SAMN04488103_110145, A0A1H8L8M2)
  (2R,3S)-3-isopropylmalate + NAD(+) = 4-methyl-2-oxopentanoate + CO2 + NADH [RHEA:32271]
Step 4 of 4: branched-chain-amino-acid transaminase (EC 2.6.1.42). Genes: ilvE (SAMN04488103_101591, A0A1H7ZNR9)
  L-valine + 2-oxoglutarate = 3-methyl-2-oxobutanoate + L-glutamate [RHEA:24813]
  L-isoleucine + 2-oxoglutarate = (S)-3-methyl-2-oxopentanoate + L-glutamate [RHEA:24801]
  L-leucine + 2-oxoglutarate = 4-methyl-2-oxopentanoate + L-glutamate [RHEA:18321]

Pathway: L-leucine biosynthesis (amino-acid biosynthesis) in Gemmobacter aquatilis.
